# Base excision repair - Pseudomonas simiae PCL1751
KEGG pathway pfw03410
Organism: Pseudomonas simiae PCL1751 (Prokaryotes > Bacteria > other Gammaproteobacteria > Pseudomonas)
The steps and any description are KEGG's general ones. This genome's genes are matched to them by orthology.
Class: Genetic Information Processing > Replication and repair

## Genes
- xth (PF1751_v1c33160): exodeoxyribonuclease III [K01142; EC 3.1.11.2]
- PF1751_v1c54020: exodeoxyribonuclease III [K01142; EC 3.1.11.2]
- tag (PF1751_v1c00120): DNA-3-methyladenine glycosidase I [K01246; EC 3.2.2.20]
- PF1751_v1c29310: DNA-3-methyladenine glycosylase 1 [K01246; EC 3.2.2.20]
- alkA (PF1751_v1c43820): DNA-3-methyladenine glycosylase II [K01247; EC 3.2.2.21]
- ligA (PF1751_v1c40970): NAD-dependent DNA ligase LigA [K01972; EC 6.5.1.2]
- ligB (PF1751_v1c51330): NAD-dependent DNA ligase LigB [K01972; EC 6.5.1.2]
- polA (PF1751_v1c00800): DNA polymerase I [K02335; EC 2.7.7.7]
- mutY (PF1751_v1c02990): A/G-specific adenine glycosylase [K03575; EC 3.2.2.31]
- ung (PF1751_v1c13790): uracil-DNA glycosylase [K03648; EC 3.2.2.27]
- PF1751_v1c48450: DNA-3-methyladenine glycosylase [K03652; EC 3.2.2.21]
- recJ (PF1751_v1c44870): single-stranded-DNA-specific exonuclease RecJ [K07462; EC 3.1.-.-]
- mutM (PF1751_v1c52110): formamidopyrimidine-DNA glycosylase [K10563; EC 3.2.2.23, 4.2.99.18]
- nth (PF1751_v1c11100): endonuclease III [K10773; EC 3.2.2.-, 4.2.99.18]
